# Carbon fixation pathways in prokaryotes - Bartonella quintana RM-11
KEGG pathway bqr00720
Organism: Bartonella quintana RM-11 (Prokaryotes > Bacteria > Alphaproteobacteria > Bartonella)
Derived from the reference map by orthology, which does not show that the pathway is active here.
Class: Metabolism > Energy metabolism

## Reductive citrate cycle (Arnon-Buchanan cycle) (module M00173, partly present)
(1) Acetyl-CoA => Pyruvate. Reaction R01196 or R10866. No gene is listed for this step.
(2) Pyruvate => Phosphoenolpyruvate. ATP + Pyruvate + Orthophosphate <=> AMP + Phosphoenolpyruvate + Diphosphate (R00206, EC 2.7.9.1). Catalysed by pyruvate, orthophosphate dikinase: RM11_0361.
(3) Phosphoenolpyruvate => Oxaloacetate. Reaction R00345. No gene is listed for this step.
(4) Oxaloacetate => (S)-Malate. (S)-Malate + NAD+ <=> Oxaloacetate + NADH + H+ (R00342, EC 1.1.1.37). Catalysed by malate dehydrogenase: RM11_1240.
(5) (S)-Malate <=> Fumarate. (S)-Malate <=> Fumarate + H2O (R01082, EC 4.2.1.2). Catalysed by fumarate hydratase, class II: RM11_0999.
(6) Fumarate <=> Succinate. Quinone + Succinate <=> Hydroquinone + Fumarate (R02164, EC 1.3.5.1). Catalysed by succinate dehydrogenase flavoprotein subunit: RM11_1169; succinate dehydrogenase iron-sulfur subunit: RM11_1168; succinate dehydrogenase cytochrome b subunit: RM11_1171; succinate dehydrogenase membrane anchor subunit: RM11_1170.
(7) Succinate => Succinyl-CoA. ATP + Succinate + CoA <=> ADP + Orthophosphate + Succinyl-CoA (R00405, EC 6.2.1.5). Catalysed by succinyl-CoA synthetase alpha subunit: RM11_1238; succinyl-CoA synthetase beta subunit: RM11_1239.
(8) Succinyl-CoA => 2-Oxoglutarate. Reaction R01197. No gene is listed for this step.
(9) 2-Oxoglutarate => Isocitrate. Isocitrate + NADP+ <=> 2-Oxoglutarate + CO2 + NADPH + H+ (R00267, EC 1.1.1.42). Catalysed by isocitrate dehydrogenase: RM11_0739.
(10) Isocitrate => cis-Aconitate. Isocitrate <=> cis-Aconitate + H2O (R01900, EC 4.2.1.3). Catalysed by aconitate hydratase: RM11_0102.
(11) cis-Aconitate => Citrate. Citrate <=> cis-Aconitate + H2O (R01325, EC 4.2.1.3). Catalysed by aconitate hydratase: RM11_0102.
(12) Citrate => (3S)-Citryl-CoA. Reaction R01322. No gene is listed for this step.
(13) (3S)-Citryl-CoA => Oxaloacetate + Acetyl-CoA. Reaction R00354. No gene is listed for this step.

## Further reactions
Acetyl-CoA => Malonyl-CoA. ATP + Acetyl-CoA + HCO3- <=> ADP + Orthophosphate + Malonyl-CoA (R00742, EC 6.4.1.2). Catalysed by acetyl-CoA carboxylase, biotin carboxylase subunit: RM11_0621; acetyl-CoA carboxylase carboxyl transferase subunit alpha: RM11_1220; acetyl-CoA carboxylase carboxyl transferase subunit beta: RM11_0031; acetyl-CoA carboxylase biotin carboxyl carrier protein: RM11_0620.
10-Formyltetrahydrofolate => 5,10-Methenyltetrahydrofolate. 5,10-Methenyltetrahydrofolate + H2O <=> 10-Formyltetrahydrofolate + H+ (R01655, EC 3.5.4.9). Catalysed by methylenetetrahydrofolate dehydrogenase (NADP+) / methenyltetrahydrofolate cyclohydrolase: RM11_0277.
5,10-Methenyltetrahydrofolate => 5,10-Methylenetetrahydrofolate. 5,10-Methylenetetrahydrofolate + NADP+ <=> 5,10-Methenyltetrahydrofolate + NADPH (R01220, EC 1.5.1.5). Catalysed by methylenetetrahydrofolate dehydrogenase (NADP+) / methenyltetrahydrofolate cyclohydrolase: RM11_0277.
Acetate => Acetyl-CoA. ATP + Acetate + CoA <=> AMP + Diphosphate + Acetyl-CoA (R00235, EC 6.2.1.1). Catalysed by acetyl-CoA synthetase: RM11_1134.
